# Vancomycin resistance - Photobacterium atrarenae
KEGG pathway pate01502
Organism: Photobacterium atrarenae (Prokaryotes > Bacteria > other Gammaproteobacteria > Photobacterium)
Genes are placed on KEGG's reference pathway by orthology. The organism may not use every step.
Only part of this genome's gene assignments is listed here.
Class: Human Diseases > Drug resistance: antimicrobial

## Genes
  mraY (NNL38_01790): (GenBank) phospho-N-acetylmuramoyl-pentapeptide-transferase [K01000; EC 2.7.8.13]
  alr (NNL38_14605): (GenBank) alanine racemase [K01775; EC 5.1.1.1]
  NNL38_21905: D-alanine--D-alanine ligase [K01921; EC 6.3.2.4]
  NNL38_23850: D-alanine--D-alanine ligase [K01921; EC 6.3.2.4]
  murF (NNL38_01785): (GenBank) UDP-N-acetylmuramoyl-tripeptide--D-alanyl-D-alanine ligase [K01929; EC 6.3.2.10]
  murG (NNL38_01805): (GenBank) undecaprenyldiphospho-muramoylpentapeptide beta-N-acetylglucosaminyltransferase [K02563; EC 2.4.1.227]
